Gut microbiome atlas model msp_0260: Reactions with no subsystem (part 2 of 3)
Organism: Prevotella lascolaii (metagenomic species pangenome msp_0260)
456 reactions.

143. Pyrophosphate:D-fructose-6-phosphate 1-phosphotransferase (rxn00551), EC 2.7.1.90
   PPi + D-fructose-6-phosphate → Phosphate + H+ + D-fructose-1,6-bisphosphate  (cytosol)

144. D-Glucose-6-phosphate ketol-isomerase (rxn00558), EC 5.3.1.9
   D-glucose-6-phosphate ⇌ D-fructose-6-phosphate  (cytosol)

145. D-Mannose-6-phosphate ketol-isomerase (rxn00559), EC 5.3.1.8
   D-mannose-6-phosphate ⇌ D-fructose-6-phosphate  (cytosol)

146. trans-1,2-dihydrobenzene-1,2-diol:NADP+ oxidoreductase (rxn00585), EC 1.3.1.20
   NADP + trans-1,2-Dihydrobenzene-1,2-diol → NADPH + H+ + Catechol  (cytosol)

147. 1L-myo-Inositol-1-phosphate lyase (isomerizing) (rxn00609), EC 5.5.1.4
   Inositol 1-phosphate ⇌ D-glucose-6-phosphate  (cytosol)

148. Glycerophosphodiester glycerophosphohydrolase (rxn00622), EC 3.1.4.46
   H2O + Glycerophosphodiester → Alcohol + Glycerol-3-phosphate  (cytosol)

149. thiol-containing-reductant:hydroperoxide oxidoreductase (rxn12013), EC 1.11.1.15
   H2O + Alcohol + R-S-S-R → 2 RSH + ROOH  (cytosol)

150. thiol-containing-reductant:hydroperoxide oxidoreductase (rxn07199), EC 1.11.1.15
   2 RSH + ROOH ⇌ H2O + ROH + R-S-S-R  (cytosol)

151. G3POA_BS (rxn05269), EC 2.3.1.15
   Glycerol-3-phosphate + 0.1 Palmitoyl-CoA + 0.03 strcoa + 0.03 Myristoyl-CoA + 0.07 fa11coa + 0.17 fa12coa + 0.01 fa1coa + 0.2 fa3coa + 0.34 fa4coa + 0.05 fa6coa ⇌ CoA + 0.01 1ag3p_BS  (cytosol)

152. glycerol-3-phosphate O-acyltransferase (rxn10410), EC 2.3.1.15
   Glycerol-3-phosphate + 0.1 Palmitoyl-CoA + 0.03 strcoa + 0.03 Myristoyl-CoA + 0.07 Iso-C17:0 CoA + 0.17 Anteiso-C17:0 CoA + 0.01 Iso-C14:0 CoA + 0.2 Iso-C15:0 CoA + 0.34 Anteiso-C15:0 CoA + 0.05 Iso-C16:0 CoA ⇌ CoA + 0.01 1ag3p_BS  (cytosol)

153. glycerol-3-phosphate acyltransferase (C12:0) (rxn08546), EC 2.3.1.15
   Glycerol-3-phosphate + Dodecanoyl-ACP → ACP + 1-dodecanoyl-sn-glycerol 3-phosphate  (cytosol)

154. 1-tetradec-7-enoyl-sn-glycerol 3-phosphate O-acyltransferase (n-C14:1) (rxn08085), EC 2.3.1.51
   Tetradecenoyl-ACP + 1-tetradec-7-enoyl-sn-glycerol 3-phosphate ⇌ ACP + 1,2-ditetradec-7-enoyl-sn-glycerol 3-phosphate  (cytosol)

155. 1-octadec-7-enoyl-sn-glycerol 3-phosphate O-acyltransferase (n-C18:1) (rxn08089), EC 2.3.1.51
   Octadecenoyl-ACP + 1-octadec-11-enoyl-sn-glycerol 3-phosphate ⇌ ACP + 1,2-dioctadec-11-enoyl-sn-glycerol 3-phosphate  (cytosol)

156. glycerol-3-phosphate acyltransferase (C14:1) (rxn08548), EC 2.3.1.15
   Glycerol-3-phosphate + Tetradecenoyl-ACP ⇌ ACP + 1-tetradec-7-enoyl-sn-glycerol 3-phosphate  (cytosol)

157. glycerol-3-phosphate acyltransferase (C18:1) (rxn08552), EC 2.3.1.15
   Glycerol-3-phosphate + Octadecenoyl-ACP ⇌ ACP + 1-octadec-11-enoyl-sn-glycerol 3-phosphate  (cytosol)

158. 1-tetradecanoyl-sn-glycerol 3-phosphate O-acyltransferase (n-C12:0) (rxn08083), EC 2.3.1.51
   Dodecanoyl-ACP + 1-dodecanoyl-sn-glycerol 3-phosphate → ACP + 1,2-didodecanoyl-sn-glycerol 3-phosphate  (cytosol)

159. glycerol-3-phosphate acyltransferase (C14:0) (rxn08547), EC 2.3.1.15
   Glycerol-3-phosphate + Myristoyl-ACP → ACP + 1-tetradecanoyl-sn-glycerol 3-phosphate  (cytosol)

160. 1-tetradecanoyl-sn-glycerol 3-phosphate O-acyltransferase (n-C14:0) (rxn08084), EC 2.3.1.51
   Myristoyl-ACP + 1-tetradecanoyl-sn-glycerol 3-phosphate → ACP + 1,2-ditetradecanoyl-sn-glycerol 3-phosphate  (cytosol)

161. myristoyl-1-acylglycerol-3-phosphate O-acyltransferase (rxn10212), EC 2.3.1.51
   Myristoyl-CoA + 1-tetradecanoyl-sn-glycerol 3-phosphate → CoA + 1,2-ditetradecanoyl-sn-glycerol 3-phosphate  (cytosol)

162. glycerol-3-phosphate acyltransferase (C16:0) (rxn08549), EC 2.3.1.15
   Glycerol-3-phosphate + Palmitoyl-ACP → ACP + 1-hexadecanoyl-sn-glycerol 3-phosphate  (cytosol)

163. 1-hexadecanoyl-sn-glycerol 3-phosphate O-acyltransferase (n-C16:0) (rxn08086), EC 2.3.1.51
   Palmitoyl-ACP + 1-hexadecanoyl-sn-glycerol 3-phosphate → ACP + 1,2-dihexadecanoyl-sn-glycerol 3-phosphate  (cytosol)

164. palmitoyl-1-acylglycerol-3-phosphate O-acyltransferase (rxn10211), EC 2.3.1.51
   Palmitoyl-CoA + 1-hexadecanoyl-sn-glycerol 3-phosphate → CoA + 1,2-dihexadecanoyl-sn-glycerol 3-phosphate  (cytosol)

165. glycerol-3-phosphate acyltransferase (C16:1) (rxn08550), EC 2.3.1.15
   Glycerol-3-phosphate + Hexadecenoyl-ACP → ACP + 1-hexadec-9-enoyl-sn-glycerol 3-phosphate  (cytosol)

166. 1-hexadec-7-enoyl-sn-glycerol 3-phosphate O-acyltransferase (n-C16:1) (rxn08087), EC 2.3.1.51
   Hexadecenoyl-ACP + 1-hexadec-9-enoyl-sn-glycerol 3-phosphate → ACP + 1,2-dihexadec-9-enoyl-sn-glycerol 3-phosphate  (cytosol)

167. glycerol-3-phosphate acyltransferase (C18:0) (rxn08551), EC 2.3.1.15
   Glycerol-3-phosphate + Octadecanoyl-ACP → ACP + 1-octadecanoyl-sn-glycerol 3-phosphate  (cytosol)

168. 1-octadecanoyl-sn-glycerol 3-phosphate O-acyltransferase (n-C18:0) (rxn08088), EC 2.3.1.51
   Octadecanoyl-ACP + 1-octadecanoyl-sn-glycerol 3-phosphate → ACP + 1,2-dioctadecanoyl-sn-glycerol 3-phosphate  (cytosol)

169. stearoyl-1-acylglycerol-3-phosphate O-acyltransferase (rxn10213), EC 2.3.1.51
   strcoa + 1-octadecanoyl-sn-glycerol 3-phosphate → CoA + 1,2-dioctadecanoyl-sn-glycerol 3-phosphate  (cytosol)

170. palmitoyl-glycerol-3-phosphate O-acyltransferase (rxn10202), EC 2.3.1.15
   Glycerol-3-phosphate + Palmitoyl-CoA → CoA + 1-hexadecanoyl-sn-glycerol 3-phosphate  (cytosol)

171. myristoyl-glycerol-3-phosphate O-acyltransferase (rxn10203), EC 2.3.1.15
   Glycerol-3-phosphate + Myristoyl-CoA → CoA + 1-tetradecanoyl-sn-glycerol 3-phosphate  (cytosol)

172. isoheptadecanoyl-glycerol-3-phosphate O-acyltransferase (rxn10205), EC 2.3.1.15
   Glycerol-3-phosphate + fa11coa → CoA + 1-isoheptadecanoyl-sn-glycerol 3-phosphate  (cytosol)

173. isoheptadecanoyl-1-acylglycerol-3-phosphate O-acyltransferase (rxn10214), EC 2.3.1.51
   fa11coa + 1-isoheptadecanoyl-sn-glycerol 3-phosphate → CoA + 1,2-diisoheptadecanoyl-sn-glycerol 3-phosphate  (cytosol)

174. anteisoheptadecanoyl-glycerol-3-phosphate O-acyltransferase (rxn10206), EC 2.3.1.15
   Glycerol-3-phosphate + fa12coa → CoA + 1-anteisoheptadecanoyl-sn-glycerol 3-phosphate  (cytosol)

175. anteisoheptadecanoyl-1-acylglycerol-3-phosphate O-acyltransferase (rxn10215), EC 2.3.1.51
   fa12coa + 1-anteisoheptadecanoyl-sn-glycerol 3-phosphate → CoA + 1,2-dianteisoheptadecanoyl-sn-glycerol 3-phosphate  (cytosol)

176. isotetradecanoyl-glycerol-3-phosphate O-acyltransferase (rxn10207), EC 2.3.1.15
   Glycerol-3-phosphate + fa1coa → CoA + 1-isotetradecanoyl-sn-glycerol 3-phosphate  (cytosol)

177. isotetradecanoyl-1-acylglycerol-3-phosphate O-acyltransferase (rxn10216), EC 2.3.1.51
   fa1coa + 1-isotetradecanoyl-sn-glycerol 3-phosphate → CoA + 1,2-diisotetradecanoyl-sn-glycerol 3-phosphate  (cytosol)

178. isopentadecanoyl-glycerol-3-phosphate O-acyltransferase (rxn10208), EC 2.3.1.15
   Glycerol-3-phosphate + fa3coa → CoA + 1-isopentadecanoyl-sn-glycerol 3-phosphate  (cytosol)

179. isopentadecanoyl-1-acylglycerol-3-phosphate O-acyltransferase (rxn10217), EC 2.3.1.51
   fa3coa + 1-isopentadecanoyl-sn-glycerol 3-phosphate → CoA + 1,2-diisopentadecanoyl-sn-glycerol 3-phosphate  (cytosol)

180. anteisopentadecanoyl-glycerol-3-phosphate O-acyltransferase (rxn10209), EC 2.3.1.15
   Glycerol-3-phosphate + fa4coa → CoA + 1-anteisopentadecanoyl-sn-glycerol 3-phosphate  (cytosol)

181. anteisopentadecanoyl-1-acylglycerol-3-phosphate O-acyltransferase (rxn10218), EC 2.3.1.51
   fa4coa + 1-anteisopentadecanoyl-sn-glycerol 3-phosphate → CoA + 1,2-dianteisopentadecanoyl-sn-glycerol 3-phosphate  (cytosol)

182. isohexadecanoyl-glycerol-3-phosphate O-acyltransferase (rxn10210), EC 2.3.1.15
   Glycerol-3-phosphate + fa6coa → CoA + 1-isohexadecanoyl-sn-glycerol 3-phosphate  (cytosol)

183. isohexadecanoyl-1-acylglycerol-3-phosphate O-acyltransferase (rxn10219), EC 2.3.1.51
   fa6coa + 1-isohexadecanoyl-sn-glycerol 3-phosphate → CoA + 1,2-diisohexadecanoyl-sn-glycerol 3-phosphate  (cytosol)

184. Glycerone phosphate phosphohydrolase (alkaline optimum) (rxn00743), EC 3.1.3.1
   H2O + Glycerone-phosphate → Phosphate + H+ + Glycerone  (cytosol)

185. Dethiobiotin:sulfur sulfurtransferase (rxn00796), EC 2.8.1.6
   2 S + Dethiobiotin → BIOT + H2S  (cytosol)

186. Biotin:apo-[acetyl-CoA:carbondioxide ligase (ADP-forming)] ligase (rxn06726), EC 6.3.4.15
   ATP + H+ + BIOT + Apo-[acetyl-CoA carboxylase] → PPi + AMP + Holo-[acetyl-CoA carboxylase]  (cytosol)

187. protein N6-(octanoyl)lysine:sulfur sulfurtransferase (rxn07581), EC 2.8.1.8
   2 S-Adenosyl-L-methionine + 2 H2S + Protein N6-(octanoyl)lysine → 2 L-Methionine + 2 5'-Deoxyadenosine + Protein N6-(lipoyl)lysine  (cytosol)

188. Formate acetyltransferase-glycine (rxn06768), EC 1.97.1.4
   S-Adenosyl-L-methionine + Dihydroflavodoxin + [Formate C-acetyltransferase]-glycine ⇌ L-Methionine + 5'-Deoxyadenosine + Flavodoxin semiquinone + [Formate C-acetyltransferase]-glycin-2-yl radical  (cytosol)

189. L-methionine:thioredoxin-disulfide S-oxidoreductase [L-methionine (rxn07439), EC 1.8.4.14
   H2O + L-Methionine + trdox ⇌ trdrd + L-Methionine (R)-S-oxide  (cytosol)

190. APSPTi (rxn05256), EC 1.8.4.10
   APS + trdrd → AMP + Sulfite + trdox  (cytosol)

191. cysteine synthase (Thiosulfate) (rxn05733), EC 4.2.99.8, 2.5.1.47, 2.5.1.49
   H2S2O3 + O-Acetyl-L-serine + trdrd → Acetate + Sulfite + L-Cysteine + trdox  (cytosol)

192. 2'-Deoxyribonucleoside diphosphate:oxidized-thioredoxin (rxn06641), EC 1.17.4.1
   trdrd + Ribonucleoside diphosphate → H2O + 2'-Deoxyribonucleoside diphosphate + trdox  (cytosol)

193. 2'-Deoxyribonucleoside triphosphate:oxydized-thioredoxin (rxn06648), EC 1.17.4.2
   Ribonucleoside triphosphate + trdrd → H2O + 2'-Deoxyribonucleoside triphosphate + trdox  (cytosol)

194. sn-Glycero-3-phospho-1-inositol glycerophosphohydrolase (rxn00889), EC 3.1.4.44, 3.1.4.46
   H2O + sn-glycero-3-Phospho-1-inositol → Glycerol-3-phosphate + L-Inositol  (cytosol)

195. Phenol sulfate sulfohydrolase (rxn00925), EC 3.1.6.1
   H2O + Arylsulfate → Sulfate + H+ + Phenol  (cytosol)

196. S-(5-deoxy-D-ribos-5-yl)-L-homocysteine homocysteine-lyase (rxn00955), EC 4.4.1.21
   H2O + S-Ribosylhomocysteine → D-Ribose + Homocysteine  (cytosol)

197. citrate hydro-lyase (rxn00973), EC 4.2.1.3
   Citrate ⇌ Isocitrate  (cytosol)

198. Lactose 6-phosphate galactohydrolase (rxn01228), EC 3.2.1.23
   H2O + Lactose-6-phosphate → Phosphate + H+ + LACT  (cytosol)

199. Lactose galactohydrolase (rxn00816), EC 3.2.1.108, 3.2.1.23
   H2O + LACT → D-Glucose + Galactose  (cytosol)

200. xylose isomerase (rxn00223), EC 5.3.1.5
   D-Glucose ⇌ D-Fructose  (cytosol)

201. ATP:D-fructose 6-phosphotransferase (rxn00547), EC 2.7.1.1, 2.7.1.4
   ATP + D-Fructose → ADP + D-fructose-6-phosphate  (cytosol)

202. Amylomaltase (maltohexaose) (rxn08129), EC 2.4.1.25
   Maltose + Maltohexaose ⇌ D-Glucose + Maltoheptaose  (cytosol)

203. Glucokinase (rxn09502), EC 2.7.1.2
   ATP + D-Glucose → ADP + beta-D-Glucose 6-phosphate  (cytosol)

204. beta-glucosidase (methyl-alpha-D-glucoside) (rxn09978), EC 3.2.1.21
   H2O + alpha-Methyl-D-glucoside ⇌ D-Glucose + Methanol  (cytosol)

205. beta-glucosidase (rxn09979), EC 3.2.1.21
   H2O + beta-Methylglucoside ⇌ D-Glucose + Methanol  (cytosol)

206. Protein-L-glutamate-O4-methyl-ester acylhydrolase (rxn06196), EC 3.1.1.61
   H2O + Protein glutamate methyl ester ⇌ H+ + Methanol + Protein glutamate  (cytosol)

207. S-Adenosyl-L-methionine:protein-L-glutamate O-methyltransferase (rxn06195), EC 2.1.1.80
   S-Adenosyl-L-methionine + Protein glutamate → S-Adenosyl-homocysteine + Protein glutamate methyl ester  (cytosol)

208. aldose-1-epimerase (rxn08582), EC 5.1.3.3
   beta D-Galactose ⇌ Galactose  (cytosol)

209. N-Acyl-O-acetylneuraminate O-acetylesterase (rxn01321), EC 3.1.1.53
   H2O + N-Acetyl-O-acetylneuraminate → Acetate + H+ + Neu5Ac  (cytosol)

210. N-Sulfo-D-glucosamine sulfohydrolase (rxn01441), EC 3.10.1.1
   H2O + N-Sulfo-D-glucosamine → Sulfate + GLUM  (cytosol)

211. 3-Hydroxy-2-methylpropanoate:NAD+ oxidoreductase (rxn01480), EC 1.1.1.31, 1.1.1.35
   NADH + H+ + 3-Oxo-2-methylpropanoate → NAD + 3-Hydroxyisobutyrate  (cytosol)

212. Pyrimidine-5'-nucleotide phosphoribo(deoxyribo)hydrolase (rxn01562), EC 3.2.2.10
   H2O + Pyrimidine 5'-nucleotide → 3 H+ + ribose-5-phosphate + Pyrimidine  (cytosol)

213. Purine nucleoside:orthophosphate ribosyltransferase (rxn01684), EC 2.4.2.1
   Phosphate + H+ + Nebularine ⇌ Purine + Ribose 1-phosphate  (cytosol)

214. Shikimate:NADP+ 5-oxidoreductase (rxn01741), EC 1.1.1.25
   NADPH + H+ + 5-Dehydroshikimate → NADP + Shikimate  (cytosol)

215. D-O-Phosphoserine phosphohydrolase (rxn02046), EC 3.1.3.3
   H2O + D-O-Phosphoserine → Phosphate + H+ + D-Serine  (cytosol)

216. dTDPglucose 4-epimerase (rxn02138), EC 5.1.3.2
   dTDPglucose ⇌ dTDP-galactose  (cytosol)

217. 2-Acetolactate methylmutase (rxn02187), EC 5.4.99.3, 1.1.1.86
   2-Oxo-3-hydroxyisovalerate → ALCTT  (cytosol)

218. 3',5'-Cyclic-nucleotide 5'-nucleotidohydrolase (rxn02334), EC 3.1.4.17
   H2O + 3',5'-Cyclic nucleotide → Nucleoside 5'-phosphate  (cytosol)

219. Galactosylglycerol galactohydrolase (rxn02581), EC 3.2.1.23
   H2O + Galactosylglycerol → Glycerol + Galactose  (cytosol)

220. (S,S)-Butane-2,3-diol:NAD+ oxidoreductase (rxn02632), EC 1.1.1.76
   NAD + (S,S)-2,3-Butanediol ⇌ NADH + H+ + (S)-Acetoin  (cytosol)

221. Digalactosylceramide galactohydrolase (rxn02822), EC 3.2.1.22
   H2O + Digalactosylceramide → Galactose + Cerebroside  (cytosol)

222. L-Glutaminyl-peptide gamma-gluramyltransferase (cyclizing) (rxn02849), EC 2.3.2.5
   H+ + L-Glutaminyl-peptide → NH3 + 5-Oxoprolyl-peptide  (cytosol)

223. N-Acetylmuramoyl-Ala amidohydrolase (rxn02875), EC 3.5.1.28
   H2O + N-Acetylmuramoyl-Ala ⇌ L-Alanine + N-Acetyl-D-muramoate  (cytosol)

224. N-Acetylmuramoyl-Ala amidohydrolase (rxn14346), EC 3.5.1.28
   H2O + N-Acetylmuramoyl-Ala ⇌ L-Alanine + N-Acetylmuramate  (cytosol)

225. O-Succinylbenzoyl-CoA 1,4-dihydroxy-2-naphthoate-lyase (rxn02898), EC 4.1.3.36
   Succinylbenzoyl-CoA → CoA + 1-4-Dihydroxy-2-naphthoate  (cytosol)

226. Trihexosylceramide N-acetylhexosaminohydrolase (rxn02922), EC 3.2.1.52
   H2O + Globoside → N-Acetyl-D-chondrosamine + Trihexosylceramide  (cytosol)

227. 3-Phospho-D-erythronate hydro-lyase (rxn02936), EC 4.2.1.11
   3-Phospho-D-erythronate ⇌ H2O + Phosphoenol-4-deoxy-3-tetrulosonate  (cytosol)

228. (S)-4-Amino-5-oxopentanoate:NADP+ 5-oxidoreductase (rxn02990), EC 1.2.1.41
   NADP + Phosphate + L-Glutamate1-semialdehyde ⇌ NADPH + L-Glutamyl 1-phosphate  (cytosol)

229. ATP:L-methione S-adenosyltransferase (rxn03264), EC 2.5.1.6
   H2O + ATP + Selenomethionine ⇌ Phosphate + PPi + Se-Adenosylselenomethionine  (cytosol)

230. dTDP-6-deoxy-L-mannose:NADP+ 4-oxidoreductase (rxn03269), EC 1.1.1.133
   NADPH + H+ + GDP-4-oxo-L-rhamnose → NADP + GDP-L-rhamnose  (cytosol)

231. rxn03282, EC 1.1.1.1
   NAD + 5beta-Cholestane-3alpha,7alpha,26-triol ⇌ NADH + H+ + 3alpha,7alpha-Dihydroxy-5beta-cholestan-26-al  (cytosol)

232. Selenocystathionine Lysteine-lyase (deaminating) (rxn03374), EC 4.4.1.1
   H2O + Selenocystathionine ⇌ NH3 + 2-Oxobutyrate + Selenocysteine  (cytosol)

233. Bilirubin beta-diglucuronide glucuronosohydrolase (rxn03387), EC 3.2.1.31
   2 H2O + 4 H+ + Bilirubin-bisglucuronoside → 2 Glucuronate + D-Urobilinogen  (cytosol)

234. Bilirubin beta-diglucuronide glucuronosohydrolase (rxn11641), EC 1.-.-.-, 3.2.1.31
   2 H2O + 6 H+ + Bilirubin-bisglucuronoside + Donor ⇌ 2 Glucuronate + D-Urobilinogen + Oxidized donor  (cytosol)

235. Undecaprenyl-diphospho-N-acetylmuramoyl-(N-acetylglucosamine)- (rxn03409), EC 6.3.1.2
   ATP + NH3 + Undecaprenyl-diphospho-N-acetylmuramoyl--N-acetylglucosamine-L-ala-D-glu-meso-2-6-diaminopimeloyl-D-ala-D-ala → ADP + Phosphate + H+ + Undecaprenyl-diphospho-N-acetylmuramoyl-(N-acetylglucosamine)-L-alanyl-D-glutaminyl-meso-2,6-diaminopimeloyl-D-alanyl-D-alanine  (cytosol)

236. Gal-beta1->3GalNAc-beta1->4Gal-beta1->4Glc-beta1->1'Cer (rxn03462), EC 3.2.1.23
   H2O + GA1 → Galactose + GA2  (cytosol)

237. beta-D-Galactosyl-1,4-beta-D-glucosylceramide (rxn02495), EC 3.2.1.52
   H2O + GA2 → N-Acetyl-D-chondrosamine + LacCer  (cytosol)

238. Acylneuraminyl hydrolase (rxn03465), EC 3.2.1.18
   H2O + GQ1 → Neu5Ac + GT1b  (cytosol)

239. rxn03467, EC 3.2.1.18
   H2O + GT1b → Neu5Ac + GD1b  (cytosol)

240. rxn03548, EC 1.1.1.1
   trans-3-Chloro-2-propene-1-ol → 2 H+ + 3-Chloroallyl aldehyde  (cytosol)

241. rxn03549, EC 1.1.1.1
   cis-3-Chloro-2-propene-1-ol → 2 H+ + 3-Chloroallyl aldehyde  (cytosol)

242. trans-hexaprenyltranstransferase (rxn03891), EC 2.5.1.30
   Isopentenyldiphosphate + all-trans-Hexaprenyl diphosphate → PPi + all-trans-Heptaprenyl diphosphate  (cytosol)

243. rxn12008, EC 2.5.1.-
   Isopentenyldiphosphate + all-trans-Heptaprenyl diphosphate → PPi + Farnesylfarnesylgeraniol  (cytosol)

244. (E)-octaprenyl-diphosphate:isopentenyl-diphosphate (rxn05028), EC 2.5.1.11
   Isopentenyldiphosphate + Farnesylfarnesylgeraniol → PPi + Solanesyl diphosphate  (cytosol)

245. (E)-nonaprenyl-diphosphate:isopentenyl-diphosphatenonaprenyltranstransferase (rxn14012), EC 2.5.1.-
   Isopentenyldiphosphate + Solanesyl diphosphate → PPi + all trans Decaprenyl diphosphate  (cytosol)

246. di-trans,poly-cis-decaprenyl-diphosphate:isopentenyl-diphosphate (rxn05030), EC 2.5.1.31
   Isopentenyldiphosphate + all trans Decaprenyl diphosphate → PPi + Bactoprenyl diphosphate  (cytosol)

247. murein polymerizing transglycosylase 2 (three linked units) (rxn08958)
   Undecaprenyl-diphospho-N-acetylmuramoyl--N-acetylglucosamine-L-ala-D-glu-meso-2-6-diaminopimeloyl-D-ala-D-ala + two linked disacharide pentapeptide murein units (uncrosslinked, middle of chain) ⇌ Bactoprenyl diphosphate + three linked disacharide pentapeptide murein units (uncrosslinked, middle of chain)  (cytosol)

248. murein crosslinking transpeptidase 1A:(A2pm->D-ala) (periplasm) (rxn08889)
   three linked disacharide pentapeptide murein units (uncrosslinked, middle of chain) ⇌ 2 D-Alanine + three disacharide linked murein units (pentapeptide crosslinked tetrapeptide (A2pm->D-ala) tetrapeptide corsslinked tetrapeptide (A2pm->D-ala)) (middle of chain)  (cytosol)

249. murein D,D-carboxypeptidase (murein5px4p) (periplasm) (rxn08890), EC 3.4.16.4
   H2O + two disacharide linked murein units, pentapeptide crosslinked tetrapeptide (A2pm->D-ala) (middle of chain) ⇌ D-Alanine + two disacharide linked murein units, tetrapeptide corsslinked tetrapeptide (A2pm->D-ala) (middle of chain)  (cytosol)

250. murein D,D-carboxypeptidase (murein5px4px4p) (periplasm) (rxn08891), EC 3.4.16.4
   H2O + three disacharide linked murein units (pentapeptide crosslinked tetrapeptide (A2pm->D-ala) tetrapeptide corsslinked tetrapeptide (A2pm->D-ala)) (middle of chain) ⇌ D-Alanine + three disacharide linked murein units (tetrapeptide crosslinked tetrapeptide (A2pm->D-ala) & tetrapeptide corsslinked tetrapeptide (A2pm->D-ala)) (middle of chain)  (cytosol)

251. murein D,D-carboxypeptidase (murein5p5p) (periplasm) (rxn08892), EC 3.4.16.4
   H2O + two linked disacharide pentapeptide murein units (uncrosslinked, middle of chain) ⇌ D-Alanine + two linked disacharide pentapeptide and tetrapeptide murein units (uncrosslinked, middle of chain)  (cytosol)

252. murein D,D-carboxypeptidase (murein5p4p) (periplasm) (rxn08893), EC 3.4.16.4
   H2O + two linked disacharide pentapeptide and tetrapeptide murein units (uncrosslinked, middle of chain) ⇌ D-Alanine + two linked disacharide tetrapeptide murein units (uncrosslinked, middle of chain)  (cytosol)

253. murein D,D-carboxypeptidase (murein5p3p) (periplasm) (rxn08894), EC 3.4.16.4
   H2O + two linked disacharide pentapeptide and tripeptide murein units (uncrosslinked, middle of chain) ⇌ D-Alanine + two linked disacharide tetrapeptide and tripeptide murein units (uncrosslinked, middle of chain)  (cytosol)

254. murein L,D-carboxypeptidase (murein4p4p) (periplasm) (rxn08927), EC 3.4.17.13
   H2O + two linked disacharide tetrapeptide murein units (uncrosslinked, middle of chain) ⇌ D-Alanine + two linked disacharide tetrapeptide and tripeptide murein units (uncrosslinked, middle of chain)  (cytosol)

255. murein L,D-carboxypeptidase (murein4p3p) (periplasm) (rxn08929), EC 3.4.17.13
   H2O + two linked disacharide tetrapeptide and tripeptide murein units (uncrosslinked, middle of chain) ⇌ D-Alanine + two linked disacharide tripeptide murein units (uncrosslinked, middle of chain)  (cytosol)

256. D-alanine-poly(phosphoribitol) ligase (rxn10191), EC 6.1.1.13
   45 ATP + 45 D-Alanine + Prenol-45n teichoic acid → 45 PPi + 45 AMP + Prenol-45n teichoic acid-alanine substituted  (cytosol)

257. murein D,D-endopeptidase (murein5px4p) (periplasm) (rxn08897)
   H2O + two disacharide linked murein units, pentapeptide crosslinked tetrapeptide (A2pm->D-ala) (middle of chain) ⇌ two linked disacharide pentapeptide and tetrapeptide murein units (uncrosslinked, middle of chain)  (cytosol)

258. nitric oxide, NAD(P)H2:oxygen oxidoreductase (rxn03990), EC 1.14.12.17
   NADH + 2 O2 + 2 NO → NAD + H+ + 2 Nitrate  (cytosol)

259. nitric oxide, NADPH2:oxygen oxidoreductase (rxn03991), EC 1.14.12.17
   NADPH + 2 O2 + 2 NO → NADP + H+ + 2 Nitrate  (cytosol)

260. L-serine:NADP+ 3-oxidoreductase (rxn04137), EC 1.1.1.276
   NADPH + H+ + 2-Aminomalonate semialdehyde → NADP + L-Serine  (cytosol)

261. Phosphatidylserine syntase (Ecoli) (rxn10111), EC 2.7.8.8
   L-Serine + CDP-diacylglycerol → CMP + phosphatidylserine (Ecoli)  (cytosol)

262. Phosphatidylserine decarboxylase (Ecoli) (rxn10110), EC 4.1.1.65
   H+ + phosphatidylserine (Ecoli) → CO2 + Phosphatidylethanolamine (Ecoli)  (cytosol)

263. rxn04866, EC 1.1.1.271
   NADPH + H+ + GDP-4-keto-6-L-deoxygalactose → NADP + GDP-L-fucose  (cytosol)

264. CoA:NADP+ oxidoreductase (rxn04960), EC 1.8.1.14
   NADPH + H+ + CoA-disulfide → NADP + 2 CoA  (cytosol)

265. 5'-ribonucleotide phosphohydrolase (rxn05050), EC 3.1.3.5
   H2O + 5'-Ribonucleotide → Phosphate + H+ + Ribonucleoside  (cytosol)

266. FACOAL140(ISO) (rxn05247), EC 6.2.1.3
   ATP + CoA + H+ + fa1 → PPi + AMP + fa1coa  (cytosol)

267. FACOAL150(anteiso) (rxn05248), EC 6.2.1.3
   ATP + CoA + H+ + fa4 → PPi + AMP + fa4coa  (cytosol)

268. FACOAL150(ISO) (rxn05249), EC 6.2.1.3
   ATP + CoA + H+ + fa3 → PPi + AMP + fa3coa  (cytosol)

269. FACOAL160(ISO) (rxn05250), EC 6.2.1.3
   ATP + CoA + H+ + fa6 → PPi + AMP + fa6coa  (cytosol)

270. FACOAL170(anteiso) (rxn05251), EC 6.2.1.3
   ATP + CoA + H+ + fa12 → PPi + AMP + fa12coa  (cytosol)

271. FACOAL170(ISO) (rxn05252), EC 6.2.1.3
   ATP + CoA + H+ + fa11 → PPi + AMP + fa11coa  (cytosol)

272. Chloride:hydrogen-peroxide oxidoreductase (rxn05762), EC 1.11.1.10
   H2O2 + 2 Cl- + 2 RH ⇌ 2 H2O + 2 RCl  (cytosol)

273. chloride:hydrogen-peroxide oxidoreductase (rxn13963), EC 1.11.1.10
   H2O2 + Cl- + RH ⇌ 2 H2O + RCl  (cytosol)

274. 3-Acylpyruvate acylhydrolase (rxn05856), EC 3.7.1.5
   H2O + 3-Acylpyruvate → Pyruvate + Carboxylic acid + H+  (cytosol)

275. Secondary_alcohol:NAD+ oxidoreductase (rxn05872), EC 1.1.1.1
   NADH + H+ + Ketone → NAD + Secondary alcohol  (cytosol)

276. Orthophosphoric-monoester phosphohydrolase (alkaline optimum) (rxn05874), EC 3.1.3.1, 3.1.3.2
   H2O + Phosphate monoester → Phosphate + Alcohol + H+  (cytosol)

277. Dethiobiotin:sulfur sulfurtransferase (rxn05927), EC 2.8.1.6
   2 S-Adenosyl-L-methionine + S + Dethiobiotin → 2 L-Methionine + BIOT + 2 5'-Deoxyadenosine  (cytosol)

278. L-Histidinal:NAD+ oxidoreductase (rxn05934), EC 1.1.1.23
   2 NADH + H+ + L-Histidine → H2O + 2 NAD + L-Histidinal  (cytosol)

279. (S)-2-Hydroxy-acid:oxygen 2-oxidoreductase (rxn05979), EC 1.1.3.15
   O2 + (S)-2-Hydroxyacid → H2O2 + 2-Oxo acid  (cytosol)

280. rxn05778, EC 1.4.1.1, 1.4.1.2, 1.4.1.3, 1.4.1.4, 1.4.1.5, 1.4.1.7, 1.4.1.8, 1.4.1.9, 1.4.1.10, 1.4.1.12, 1.4.1.15, 1.4.1.19, 1.4.1.20
   NADH + NH3 + 2-Oxo acid → H2O + NAD + alpha-Amino acid  (cytosol)

281. rxn05779, EC 1.4.1.1, 1.4.1.2, 1.4.1.3, 1.4.1.4, 1.4.1.5, 1.4.1.7, 1.4.1.8, 1.4.1.9, 1.4.1.10, 1.4.1.12, 1.4.1.15, 1.4.1.19, 1.4.1.20
   NADPH + NH3 + 2-Oxo acid → H2O + NADP + alpha-Amino acid  (cytosol)

282. acyl-[acyl-carrier-protein]:NAD+ oxidoreductase (rxn05994), EC 1.3.1.9
   NADH + H+ + trans-2,3-Dehydroacyl-[acyl-carrier protein] → NAD + Acyl-[acyl-carrier protein]  (cytosol)

283. Acyl-[acyl-carrier protein]:NADP+ oxidoreductase (A-specific) (rxn05995), EC 1.3.1.10, 1.3.1.39
   NADPH + H+ + trans-2,3-Dehydroacyl-[acyl-carrier protein] → NADP + Acyl-[acyl-carrier protein]  (cytosol)

284. NADH:ubiquinone oxidoreductase (rxn06108), EC 1.6.5.3
   NADH + H+ + Q → NAD + QH2  (cytosol)

285. rxn06285, EC 2.1.1.72
   S-Adenosyl-L-methionine + DNA adenine → S-Adenosyl-homocysteine + H+ + DNA 6-methylaminopurine  (cytosol)

286. tRNA-uridine uracilmutase (rxn06298), EC 5.4.99.12
   tRNA uridine → tRNA pseudouridine  (cytosol)

287. alpha-L-fucoside fucohydrolase (rxn06328), EC 3.2.1.51
   H2O + alpha-L-Fucoside → Alcohol + L-Fucose  (cytosol)

288. 1-Phosphatidyl-D-myo-inositol inositolphosphohydrolase (rxn06368), EC 4.6.1.13
   1-Phosphatidyl-myo-inositol ⇌ D-myo-Inositol 1,2-cyclic phosphate + 1,2-Diacyl-sn-glycerol  (cytosol)

289. S-Adenosyl-L-methionine:unsaturated-phospholipid methyltransferase (rxn06373), EC 2.1.1.79
   S-Adenosyl-L-methionine + Phospholipid olefinic fatty acid → S-Adenosyl-homocysteine + H+ + Phospholipid cyclopropane fatty acid  (cytosol)

290. ADP-D-ribosyl-[dinitrogen reductase] ADPribosylhydrolase (rxn06381), EC 3.2.2.24
   H2O + ADP-D-ribosyl-[dinitrogen reductase] ⇌ ADP-D-ribose + [Dinitrogen reductase]  (cytosol)

291. rxn06394, EC 3.2.1.18
   H2O + GM3 → Neu5Ac + LacCer  (cytosol)

292. tRNA-guanine:queuine tRNA-ribosyltransferase (rxn06485), EC 2.4.2.29
   Base Q + tRNA guanine → H+ + Guanine + tRNA queuine  (cytosol)

293. (S)-2-haloacid halidohydrolase (rxn06500), EC 3.8.1.2, 3.8.1.10
   H2O + (S)-2-Haloacid ⇌ 2 H+ + Halide + (R)-2-Hydroxyacid  (cytosol)

294. NADH:protein-disulfide oxidoreductase (rxn06525), EC 1.8.1.8
   NAD + Protein dithiol → NADH + H+ + Protein disulfide  (cytosol)

295. NADPH:protein-disulfide oxidoreductase (rxn06526), EC 1.8.1.8
   NADP + Protein dithiol ⇌ NADPH + H+ + Protein disulfide  (cytosol)

296. UDPglucose:poly(glycerol-phosphate) alpha-D-glucosyltransferase (rxn06565), EC 2.4.1.52
   UDP-glucose + (Glycerophosphate)n ⇌ UDP + alpha-D-Glucosylpoly(glycerol phosphate)  (cytosol)

297. S-(2-Hydroxyacyl)glutathione hydrolase (rxn06584), EC 3.1.2.6
   H2O + S-(2-Hydroxyacyl)glutathione → GSH + 2-Hydroxy carboxylate  (cytosol)

298. arsenate reductase (rxn08171), EC 1.20.4.1
   2 GSH + 2 H+ + Arsenate ⇌ H2O + Oxidized glutathione + Arsenite  (cytosol)

299. Aminoacyl-tRNA aminoacylhydrolase (rxn06624), EC 3.1.1.29
   H2O + N-Substituted aminoacyl-tRNA → H+ + tRNA + N-Substituted amino acid  (cytosol)

300. Digalactosyl-diacylglycerol galactohydrolase (rxn06701), EC 3.2.1.22
   H2O + DGDG → Galactose + MGDG  (cytosol)